Biosynthesis of vancomycin group antibiotics - Panacibacter ginsenosidivorans
KEGG pathway pgin01055
Organism: Panacibacter ginsenosidivorans (Prokaryotes > Bacteria > Bacteroidota > Panacibacter)
Derived from the reference map by orthology, which does not show that the pathway is active here.
Class: Metabolism > Metabolism of terpenoids and polyketides

Reactions:
* dTDP-glucose => dTDP-4-oxo-6-deoxy-D-glucose. dTDP-glucose <=> dTDP-4-oxo-6-deoxy-D-glucose + H2O (R06513, EC 4.2.1.46). Catalysed by dTDP-glucose 4,6-dehydratase: FRZ67_03390, rfbB (FRZ67_12140).

Other genes on the map:
* FRZ67_17255: glycosyltransferase family 1 protein [K16444; EC 2.4.1.310]
